Glutathione redox reactions II

Organism: Phaseolus vulgaris
Source: Plant Reactome R-PVU-1119298

Inferred computationally, by protein orthology, from the curated rice pathway; names of forms and residue numbers follow that pathway's proteins.

Parent pathway: Cofactor biosyntheses

Steps:

Step 1. Glutathione-disulfide reductase
Reaction: GSSG + NADPH + H+ => 2 GSH + NADP+
Compartment: cytosol
Catalysed by: Glutathione-disulfide reductase., glutathione-disulfide reductase (NADPH) activity (EC 1.8.1.7)
Where:
  GSSG = glutathione disulfide(2-)
  GSH = glutathionate(1-)
  Glutathione-disulfide reductase. = any of PHAVU_004G083600g, GR
Follows, from another pathway: glutathione peroxidase (in Glutathione redox reactions I)
Leads on, in another pathway, to: glutathione peroxidase (in Glutathione redox reactions I)

Participating genes (2): GR, PHAVU_004G083600g